KBase model GCF_000010085.1: Galactose metabolism
Organism: Sodalis glossinidius str. 'morsitans'
3 reactions and 5 genes.
The model file names no subsystems; reactions are grouped by the subsystem or pathway that their identifiers have in BiGG, VMH, KEGG or MetaCyc, so a group may be only a fragment of its pathway.

reaction | equation | compartment | EC | gene rule | PMID
rxn02314_c0: ATP:D-tagatose-6-phosphate 1-phosphotransferase | ATP + D-Tagatose 6-phosphate <=> ADP + H+ + D-Tagatose 1,6-biphosphate | cytosol | 2.7.1.11, 2.7.1.144, 2.7.1.56 | SGP1_RS08205 or SGP1_RS20075 | -
rxn00787_c0: D-tagatose 1,6-bisphosphate D-glyceraldehyde-3-phosphate-lyase (glycerone-phosphate-forming) | D-Tagatose 1,6-biphosphate <=> Glycerone-phosphate + Glyceraldehyde3-phosphate | cytosol | 4.1.2.40 | SGP1_RS12500 | -
rxn00214_c0: UDPglucose 4-epimerase | UDP-glucose <=> UDP-galactose | cytosol | 5.1.3.2 | SGP1_RS25185 and SGP1_RS07635 | -